MAGEB2: predicted functional interactions
Reactome functional interaction network. Organism: Homo sapiens.

MAGEB2 has a predicted functional interaction (classifier score) with HDAC3 (0.89), RFC1 (0.89), TP53 (0.89).